Target: Nr4a2
Organism: Rattus norvegicus (translated from human by orthology)
Identifier: A0A0G2JSV4

Regulation collected from pathway and interaction resources:
1. A0A0G2QBZ5 activates Nr4a2 [HINT, HPRD, SIGNOR, SPIKE, SignaLink3; PMID 7705655, 7758108, 15604093, 9636132, 16189514, 23331499]
2. Rxra activates Nr4a2 [HINT, HPRD, Lit-BM-17, SPIKE, SignaLink3; PMID 7705655, 15604093, 7758108, 16189514, 12122012, 23331499]
3. Ctnnb1 activates Nr4a2 [SignaLink3; PMID 21362399, 23331499]
4. Nr3c1 activates Nr4a2 [SignaLink3; PMID 15591535, 23331499]
5. Nr4a1 (Nuclear receptor subfamily 4 group A member 1) activates Nr4a2 [SignaLink3; PMID 12529383, 23331499]
6. Nr4a3 (Nuclear receptor subfamily 4 group A member 3) activates Nr4a2 [SignaLink3; PMID 12529383, 23331499]
7. Rxrg (Retinoic acid receptor RXR-gamma) activates Nr4a2 [SignaLink3; PMID 12122012, 23331499]
8. Mapk1 activates Nr4a2 [PhosphoSite, RLIMS-P, SIGNOR, iPTMnet, phosphoELM; PMID 17681692]
9. Mapk7 activates Nr4a2 [SIGNOR; PMID 17020917]
10. Pias4 acts on Nr4a2 [HPRD, HPRD-phos; PMID 14559918]
11. Rps6ka1 acts on Nr4a2 [HPRD, HPRD-phos, PhosphoPoint, PhosphoSite, iPTMnet; PMID 16223362]
12. Signalling regulators without a cited paper, each acts on Nr4a2: Prkdc [iPTMnet]
13. Creb1 (Cyclic AMP-responsive element-binding protein 1) induces transcription of Nr4a2 [ExTRI, FANTOM4, NTNU.Curated, ReMap, RegNetwork, TRED, DoRothEA confidence A; PMID 11884470, 12114266, 22294685]
14. Rela induces transcription of Nr4a2 [ExTRI, HTRI, HTRIdb, NTNU.Curated, DoRothEA confidence D; PMID 11884470, 20018891]
15. A0A0G2JSI8 regulates transcription of Nr4a2 [HTRIdb; PMID 20610535]
16. Atf2 (Cyclic AMP-dependent transcription factor ATF-2) induces transcription of Nr4a2 [ExTRI, FANTOM4, RegNetwork, TRED, DoRothEA confidence A; PMID 12114266]
17. E2f4 regulates transcription of Nr4a2 [HTRIdb, PAZAR, ReMap, DoRothEA confidence B; PMID 17531812]
18. Foxp3 regulates transcription of Nr4a2 [HTRIdb; PMID 20554955]
19. Lmx1a induces transcription of Nr4a2 [GOA; PMID 19951692]
20. Nfkb1 induces transcription of Nr4a2 [ExTRI, NTNU.Curated, RegNetwork, TRED, DoRothEA confidence D; PMID 11884470]
21. Nr3c1 represses transcription of Nr4a2 [SIGNOR; PMID 15591535]
22. Satb2 represses transcription of Nr4a2 [SIGNOR; PMID 31666685]
23. Binding partners, no direction known: Avpr2 [KEGG]; Cdkn2d [HuRI, IntAct; PMID 31515488, 32296183]; Cpn2 [KEGG]; Fgf23 [KEGG]; Star [KEGG]